L-histidine biosynthesis in Erythrobacter litoralis

Class: Amino-acid biosynthesis. Proteins placed by automatic annotation (unreviewed entries).

Sub-pathway: L-histidine from 5-phospho-alpha-D-ribose 1-diphosphate
Step 1 of 9: ATP phosphoribosyltransferase (EC 2.4.2.17). Genes: hisG (EH32_04740, A0A074MVW7)
  1-(5-phospho-beta-D-ribosyl)-ATP + diphosphate = 5-phospho-alpha-D-ribose 1-diphosphate + ATP [RHEA:18473]
Step 2 of 9: phosphoribosyl-ATP diphosphatase (EC 3.6.1.31). Genes: hisE (EH32_02620, A0A074MDH3)
  1-(5-phospho-beta-D-ribosyl)-ATP + H2O = 1-(5-phospho-beta-D-ribosyl)-5'-AMP + diphosphate + H(+) [RHEA:22828]
Step 3 of 9: phosphoribosyl-AMP cyclohydrolase (EC 3.5.4.19); phosphoribosyl-ATP diphosphatase (EC 3.6.1.31). Genes: hisI (EH32_07460, A0A074MZW1)
  1-(5-phospho-beta-D-ribosyl)-5'-AMP + H2O = 1-(5-phospho-beta-D-ribosyl)-5-[(5-phospho-beta-D-ribosylamino)methylideneamino]imidazole-4-carboxamide [RHEA:20049]
  1-(5-phospho-beta-D-ribosyl)-ATP + H2O = 1-(5-phospho-beta-D-ribosyl)-5'-AMP + diphosphate + H(+) [RHEA:22828]
Step 4 of 9: 1-(5-phosphoribosyl)-5-[(5-phosphoribosylamino)methylideneamino]imidazole-4-carboxamide isomerase (EC 5.3.1.16). Genes: hisA (EH32_02635, A0A074M5B4)
  1-(5-phospho-beta-D-ribosyl)-5-[(5-phospho-beta-D-ribosylamino)methylideneamino]imidazole-4-carboxamide = 5-[(5-phospho-1-deoxy-D-ribulos-1-ylimino)methylamino]-1-(5-phospho-beta-D-ribosyl)imidazole-4-carboxamide [RHEA:15469]
Step 5 of 9: imidazole glycerol-phosphate synthase (EC 4.3.2.10). Genes: hisF (EH32_02625, A0A074M902)
  5-[(5-phospho-1-deoxy-D-ribulos-1-ylimino)methylamino]-1-(5-phospho-beta-D-ribosyl)imidazole-4-carboxamide + L-glutamine = D-erythro-1-(imidazol-4-yl)glycerol 3-phosphate + 5-amino-1-(5-phospho-beta-D-ribosyl)imidazole-4-carboxamide + L-glutamate + H(+) [RHEA:24793]
Step 5 of 9: imidazole glycerol-phosphate synthase (EC 4.3.2.10); glutaminase (EC 3.5.1.2). Genes: hisH (EH32_02640, A0A074MWA9)
  5-[(5-phospho-1-deoxy-D-ribulos-1-ylimino)methylamino]-1-(5-phospho-beta-D-ribosyl)imidazole-4-carboxamide + L-glutamine = D-erythro-1-(imidazol-4-yl)glycerol 3-phosphate + 5-amino-1-(5-phospho-beta-D-ribosyl)imidazole-4-carboxamide + L-glutamate + H(+) [RHEA:24793]
  L-glutamine + H2O = L-glutamate + NH4(+) [RHEA:15889]
Step 6 of 9: imidazoleglycerol-phosphate dehydratase (EC 4.2.1.19). Genes: hisB (EH32_02645, A0A074MDH8)
  D-erythro-1-(imidazol-4-yl)glycerol 3-phosphate = 3-(imidazol-4-yl)-2-oxopropyl phosphate + H2O [RHEA:11040]
Step 7 of 9: histidinol-phosphate transaminase (EC 2.6.1.9). Genes: hisC (EH32_03985, A0A074MUJ9)
  L-histidinol phosphate + 2-oxoglutarate = 3-(imidazol-4-yl)-2-oxopropyl phosphate + L-glutamate [RHEA:23744]
Step 9 of 9: histidinol dehydrogenase (EC 1.1.1.23). Genes: hisD (EH32_04735, A0A074N2U2)
  L-histidinol + 2 NAD(+) + H2O = L-histidine + 2 NADH + 3 H(+) [RHEA:20641]
